A KEGG organism pathway
Organism: Blautia hansenii (Prokaryotes > Bacteria > Clostridia > Blautia)
Derived from the reference map by orthology, which does not show that the pathway is active here.

## Reaction sequence 1
1) Acetyl-CoA <=> Acetyl phosphate. Acetyl-CoA + Orthophosphate <=> CoA + Acetyl phosphate (R00230, EC 2.3.1.8). Catalysed by putative phosphotransacetylase: CGC63_02320.
2) Acetyl phosphate <=> Acetate. ATP + Acetate <=> ADP + Acetyl phosphate (R00315, EC 2.7.2.1). Catalysed by acetate kinase: CGC63_08305.

## Further reactions
L-Alanine <=> Pyruvate. L-Alanine + NAD+ + H2O <=> Pyruvate + Ammonia + NADH + H+ (R00396, EC 1.4.1.1). Catalysed by alanine dehydrogenase: ald (CGC63_05360).

The pathway described above: Taurine and hypotaurine metabolism - Blautia hansenii
KEGG pathway bhan00430
Class: Metabolism > Metabolism of other amino acids

## Modules complete in this genome
Phosphate acetyltransferase-acetate kinase pathway, acetyl-CoA => acetate (M00579)
